seleno-amino acid detoxification and volatilization II

Organism: Zea mays P39
Source: MaizeGDB_E2P2_P39 E2P2 pathway table (computationally predicted pathway/genome database)

Steps:
1. S-adenosyl-L-methionine + L-selenomethionine => S-adenosyl-L-homocysteine + Se-methyl-Se-L-methionine (EC 2.1.1.12; RXN-11062)
   enzyme: methionine S-methyltransferase, encoded by Zm00040ab379620
2. Se-methyl-Se-L-methionine + H+ => dimethylselenopropanoate-amine + CO2 (EC 4.1.1.-; RXN-12731)
   no enzyme is linked to this step in the database
3. dimethylselenopropanoate-amine + dioxygen + H2O => 3-dimethylselenopropionaldehyde + ammonium + hydrogen peroxide (EC 1.4.3.-; RXN-12732)
   no enzyme is linked to this step in the database
4. 3-dimethylselenopropionaldehyde + an oxidized electron carrier + H2O => dimethylselenoniopropanoate + a reduced two electron carrier + H+ (EC 1.2.-.-; RXN-12733)
   no enzyme is linked to this step in the database
5. dimethylselenoniopropanoate => dimethyl selenide + acrylate + H+ (EC 4.4.1.-; RXN-12762)
   no enzyme is linked to this step in the database

Genes (1): Zm00040ab379620

Identifier: PWY-6935
Synonyms: Se volatilization II; Se-compound volatilization II; selenium compound volatilization II; Se-amino acid detoxification and volatilization II; dimethyl selenide biosynthesis II; seleno-amino acid detoxification and volatilization via DMSeP
Pathway class: Seleno-Amino Acid Detoxification
Linked pathways: L-selenomethionine -> seleno-amino acid detoxification and volatilization I -> seleno-amino acid biosynthesis (plants)
Expected taxonomic range: Viridiplantae
Expected taxonomic range: Viridiplantae
References: PMID 10759525, 15012198, 14748935, 19309459, 19800657, 21628258, 19656903, 12376649, 10889264

Summary (from the reference record of this pathway):
General Background Selenium is an essential micronutrient for animals and humans but has not yet been proven to be an essential micronutrient for land plants [PMID 11683552, 16307305]. There is evidence, however, of Chlamydomonas proteins that contains a selenocysteine residue suggesting that algal species might also require Se0 [PMID 17105189, 12110581]. The health requirement of Se0 for humans and animals can be met by crops and forage plants that contain selenocompounds. Helianthus annuus among the oilseed crops was shown to be a good source for this micronutrient [PMID 15012198]. In addition, there is evidence that certain seleno-compounds, including selenomethionine, have anti-carcinogenic properties [PMID 14748935]. Despite its importance as a micronutrient, higher concentrations of Se0 are toxic to humans, other animals, and plants largely because transporters and enzymes involved in sulfur and sulfo-compound metabolism can often erroneously substitute Se0 for sulfur and can misincorporate seleno-amino acids into proteins [PMID 21913064, 12753978, 16661781]. In general, plants take up both selenate and selenite from soil. A series of reduction steps converts selenate to selenide / hydrogen selenide and this is assimilated into the seleno-amino acids selenocysteine and selenomethionine [PMID 19309459]. In Se accumulator plants, these seleno-amino acids may be modified to create organic seleno-compounds for storage. Seasonal weeds like Silene gallica and Avena sterilis ludoviciana along with perennial weeds like Cirsium arvense employ this strategy and accumulate high amounts of Se0 [PMID 19800657]. Se accumulation can help to protect plants against attacks by prairie dogs, insects, and fungi (see refs in [PMID 21628258]). Other plants, like Arabidopsis thaliana col generate seleno-compounds as well, but rather than storing them, they transform them into less toxic volatile compounds such as dimethyl selenide (DMSe) that can then be released from the plants [PMID 10759525]. This process is also called phytovolatilization [PMID 19656903]. While these strategies directly benefit the plants that employ them, they can also be put to use for the phytoremediation of seleniferous soils that contain dangerously high amounts of Se0. Numerous insights into endogenous seleno-compound metabolism in plants have been gained through efforts to engineer plants that show improved selenium phytoremediation abilities [PMID 15005814, 19800657, 19893365, 17445958, 10759525]. About This Pathway To reduce the risk of misincorporating selenomethionine into proteins, this compound can be methylated to form the non-coding seleno-amino acid Se-methyl-Se-methionine. Some Se hyperaccumulating plants may sequester this compound. Both Se-non-accumulators and accumulators may also further metabolize Se-methyl-Se-methionine to produce the volatile dimethyl selenide. This could occur in at least two manners. Many plants, such as Arabidopsis, may simply break down Se-methyl-Se-methionine in a one-step process that could be based on chemical decomposition or enzyme catalysis [PMID 12376649]. However, as depicted in this pathway, halophytic species likely produce dimethyl selenide through a four-step process that mimics their dimethylsulfoniopropionate (DMSP) biosynthesis pathway. In Brassica juncea the intermediate compound dimethylselenoniopropionate serves as an excellent precursor for dimethyl selenide production [PMID 10759525]. Moreover, there is evidence that Spartina alterniflora produces dimethylselenoniopropionate when grown in the presence of elevated levels of selenate, providing further support for this biosynthetic route in planta. The Spartina enzymes shown to function in DMSP biosynthesis [PMID 10889264] may perform analogous functions in DMSeP production.
